D-ribose degradation in Arcanobacterium phocae

Class: Carbohydrate metabolism. Proteins placed by automatic annotation (unreviewed entries).

Member: deoxyribokinase (EC 2.7.1.229). Genes: deoK (SAMN04489737_0592, A0A1H2LDR1)
  2-deoxy-D-ribose + ATP = 2-deoxy-D-ribose 5-phosphate + ADP + H(+) [RHEA:30871]
